Organism: Homo sapiens

Components:
HMGCS1 (Hydroxymethylglutaryl-CoA synthase, cytoplasmic, UniProt Q01581)
MBD5 (Methyl-CpG-binding domain protein 5, UniProt Q9P267)

hu.MAP: huMAP3_13953.1
Evidence: machine learning method evidence used in automatic assertion (ECO:0008004)

Complex: Predicted complex HMGCS1-MBD5
Complex Portal accession: CPX-20755